# Butanoate metabolism - Corynebacterium massiliense
KEGG pathway cmas00650
Organism: Corynebacterium massiliense (Prokaryotes > Bacteria > Actinomycetota > Corynebacterium)
Projected from a reference pathway through KEGG orthologs, so not all of it need apply to this organism.
Class: Metabolism > Carbohydrate metabolism

Reactions
- Succinate semialdehyde => Succinate. Succinate semialdehyde + NAD+ + H2O <=> Succinate + NADH + H+ (R00713, EC 1.2.1.16). Catalysed by succinate-semialdehyde dehydrogenase / glutarate-semialdehyde dehydrogenase: gabD1 (CMASS_01540), gabD2 (CMASS_02480), davD (CMASS_02565).
- Succinate semialdehyde => Succinate. Succinate semialdehyde + NADP+ + H2O <=> Succinate + NADPH + H+ (R00714, EC 1.2.1.16, 1.2.1.79). Catalysed by succinate-semialdehyde dehydrogenase / glutarate-semialdehyde dehydrogenase: gabD1, gabD2, davD.
- Succinate <=> Fumarate. Quinone + Succinate <=> Hydroquinone + Fumarate (R02164, EC 1.3.5.1). Catalysed by succinate dehydrogenase flavoprotein subunit: frdA (CMASS_01160); succinate dehydrogenase iron-sulfur subunit: frdB (CMASS_01165); succinate dehydrogenase cytochrome b subunit: CMASS_01155.
- Pyruvate => Acetyl-CoA. Acetyl-CoA + Formate <=> CoA + Pyruvate (R00212, EC 2.3.1.54). Catalysed by formate C-acetyltransferase: pflB2 (CMASS_06940).
- (R)-Acetoin <=> (R,R)-Butane-2,3-diol. (R,R)-Butane-2,3-diol + NAD+ <=> (R)-Acetoin + NADH + H+ (R02946, EC 1.1.1.4). Catalysed by (R,R)-butanediol dehydrogenase / meso-butanediol dehydrogenase / diacetyl reductase: gutB (CMASS_07635).
- Diacetyl => (R)-Acetoin. (R)-Acetoin + NAD+ <=> Diacetyl + NADH + H+ (R02855, EC 1.1.1.303). Catalysed by (R,R)-butanediol dehydrogenase / meso-butanediol dehydrogenase / diacetyl reductase: gutB.
- Succinyl-CoA <=> Succinate. Succinyl-CoA + Acetate <=> Acetyl-CoA + Succinate (R10343, EC 2.8.3.18). Catalysed by succinyl-CoA:acetate CoA-transferase: cat1 (CMASS_08590).
- meso-2,3-Butanediol <=> (S)-Acetoin. meso-2,3-Butanediol + NAD+ <=> (S)-Acetoin + NADH + H+ (R10504, EC 1.1.1.-). Catalysed by (R,R)-butanediol dehydrogenase / meso-butanediol dehydrogenase / diacetyl reductase: gutB.
